L-phenylalanine degradation in Digitaria exilis

Class: Amino-acid degradation. Proteins placed by automatic annotation (unreviewed entries).

Sub-pathway: acetoacetate and fumarate from L-phenylalanine
Step 4 of 6: homogentisate 1,2-dioxygenase (EC 1.13.11.5). Genes: HU200_056566 (A0A835AIV7), HU200_004243 (A0A835KU16)
  homogentisate + O2 = 4-maleylacetoacetate + H(+) [RHEA:15449]
Step 6 of 6: fumarylacetoacetase (EC 3.7.1.2). Genes: HU200_040543 (A0A835B7R3), HU200_006222 (A0A835FSB8)
  4-fumarylacetoacetate + H2O = acetoacetate + fumarate + H(+) [RHEA:10244]
